One subsystem of phaeogem Chordaria linearis, a genome-scale metabolic model of Chordaria linearis: 3 reactions and 4 genes.

1. 5,10-Methylenetetrahydrofolate:glycine hydroxymethyltransferase
   L-serine + a tetrahydrofolate <=> glycine + a 5,10-methylenetetrahydrofolate + H2O  (cytosol)
   Genes: (C_linearis_contig53_12327_1) or (C_linearis_contig1_303_1) or (C_linearis_contig20_5085_1) or (C_linearis_contig1_303_1 and C_linearis_contig20_5085_1)

2. RXN-15124
   2-aminoprop-2-enoate => 2-iminopropanoate  (cytosol)

3. RXN-15127
   2-iminopropanoate + H2O => pyruvate + ammonium  (cytosol)
   Genes: C_linearis_contig58_12795_1

Genes: C_linearis_contig53_12327_1, C_linearis_contig1_303_1, C_linearis_contig20_5085_1, C_linearis_contig58_12795_1

Subsystem: glycine betaine degradation III